Organism: Lactuca sativa
Source: MapMan bin assignment (PLAZA 5.0)

Subgroup 1 (1):
Lsat_1_v5_gn_8_46460

ABC1-type kinase (1):
Lsat_1_v5_gn_8_167141

Subgroup 3 (1):
Lsat_1_v5_gn_5_139800

MapMan bin: Coenzyme metabolism > prenylquinone biosynthesis > accessory protein activities
Identifier: 7.8.5
Parent bin: Coenzyme metabolism > prenylquinone biosynthesis
Child terms with annotated genes: Coenzyme metabolism > prenylquinone biosynthesis > accessory protein activities > accessory protein (COQ4) (1); Coenzyme metabolism > prenylquinone biosynthesis > accessory protein activities > ABC1-type kinase (COQ8) (1); Coenzyme metabolism > prenylquinone biosynthesis > accessory protein activities > accessory protein (COQ9) (1)
